Tartrate degradation in Caenispirillum bisanense

Class: Carbohydrate acid metabolism. Proteins placed by automatic annotation (unreviewed entries).

Sub-pathway: 2-hydroxy-3-oxosuccinate from L-tartrate
Step 1 of 1: tartrate dehydrogenase (EC 1.1.1.93); D-malate dehydrogenase (decarboxylating) (EC 1.1.1.83); tartrate decarboxylase (EC 4.1.1.73). Genes: SAMN05421508_11471 (A0A286GZC8)
  (2R,3R)-tartrate + NAD(+) = 2-hydroxy-3-oxosuccinate + NADH + H(+) [RHEA:15209]
  (R)-malate + NAD(+) = pyruvate + CO2 + NADH [RHEA:18365]
  (2R,3R)-tartrate + H(+) = (R)-glycerate + CO2 [RHEA:13317]
  tartrate + NAD(+) = 2-hydroxy-3-oxosuccinate + NADH + H(+) [RHEA:18853]
  (2R,3S)-tartrate + NAD(+) = 2-hydroxy-3-oxosuccinate + NADH + H(+) [RHEA:16457]
